# Nutrient uptake > metal homeostasis > reduction-based strategy uptake

Organism: Sorghum bicolor
Source: MapMan bin assignment (PLAZA 5.0)

Nutrient uptake > metal homeostasis > reduction-based strategy uptake > metal ion-chelate reductase (FRO) (1):
LOC8080358

Identifier: 25.4.1
Parent bin: Nutrient uptake > metal homeostasis
Child terms with annotated genes: Nutrient uptake > metal homeostasis > reduction-based strategy uptake > metal ion-chelate reductase (FRO) (1)
